Organism: Beta vulgaris
Source: MapMan bin assignment (PLAZA 5.0)

Atypical quiescin sulfhydryl oxidase (1):
EL10Ac6g14242

MapMan bin: Protein modification > cysteine disulfide formation > apoplast
Identifier: 18.12.4
Parent bin: Protein modification > cysteine disulfide formation
Child terms with annotated genes: Protein modification > cysteine disulfide formation > apoplast > atypical quiescin sulfhydryl oxidase (QSOX) (1)
